EMBL GEMs Actinospica robiniae DSM 44927: Tyrosine metabolism
Organism: Actinospica robiniae DSM 44927
6 reactions and 5 genes.
The model file names no subsystems; reactions are grouped by the subsystem or pathway that their identifiers have in BiGG, VMH, KEGG or MetaCyc, so a group may be only a fragment of its pathway.

reaction | equation | compartment | EC | gene rule | PMID
34HPPOR: 4 Hydroxyphenylpyruvateoxygen oxidoreductase | 3-(4-Hydroxyphenyl)pyruvate + O2 => CO2 + Homogentisate | cytosol | 1.13.11.27 | WP_034261400.1 or WP_034276266.1 | -
HGNTOR: Homogentisateoxygen 1 2 oxidoreductase  decyclizing | O2 + Homogentisate => H+ + 4 Maleylacetoacetate | cytosol | 1.13.11.5 | WP_051452113.1 | -
MACACI: Maleylacetoacetate isomerase | 4 Maleylacetoacetate => 4 Fumarylacetoacetate | cytosol | 5.2.1.2 | - | -
FUMAC: Fumarylacetoacetase | H2O + 4 Fumarylacetoacetate => Acetoacetate + Fumarate + H+ | cytosol | 3.7.1.2 | WP_034269114.1 | -
4C2HM6SADH: 4 carboxy 2 hydroxymuconate 6 semialdehyde dehydrogenase | H2O + NAD+ + 2-Hydroxy-5-carboxymethylmuconate-Semialdehyde => 2 H+ + NADH + 5-Carboxymethyl-2-hydroxymuconate | cytosol | 1.2.1.60 | - | -
HHDDI: 2-hydroxyhepta-2,4-diene-1,7-dioate isomerase | 2-Hydroxyhepta-2-4-dienedioate <=> 2-Oxohept-3-ene-1,7-dioate | cytosol | - | WP_034271560.1 | -